Organism: Providencia rustigianii DSM 4541
Category: Metabolic
Propagated by homology from PW002026

Summary:
Uracil is a pyrimidine nucleobase found in RNA, and can be used as a source of nitrogen for E. coli. There are at least three pathways through which uracil is degraded. This one begins with uracil, which originates from purine degradation. The putative monooxygenase enzyme rutA catalyzes the breakdown of uracil into peroxyaminoacrylate, using FMNH2 as a cofactor. Peroxyaminoacrylate is then broken down into both carbamic acid and 3-aminoacrylate following the addition of a water molecule by the putative isochorismatase family protein rutB. Carbamic acid can then spontaneously, with the addition of a hydrogen ion, split into an ammonium ion and a molecule of carbon dioxide. 3-aminoacrylate, on the other hand, is catalyzed by the UPF0076 protein rutC to form 2-aminoacrylic acid. This compound enters into a reaction catalyzed by protein rutD, which adds a water molecule and hydrogen ion and forms malonic semialdehyde with ammonium being a byproduct. Finally, the putative NADH dehydrogenase/NAD(P)H nitroreductase rutE complex converts malonic semialdehyde into hydroxypropionic acid, which is then used to form other necessary chemicals. The ammonium ions produced will be the important source of nitrogen for the bacteria.

Genes in the diagram:
PROVRUST_07385, PROVRUST_04878, PROVRUST_06118, PROVRUST_08140, ppsA, PROVRUST_07476

Compounds and other labels in the diagram:
2-Aminoacrylic acid; 3-Aminoacrylate; Ammonium; an unknown oxidized electron acceptor; an unknown reduced electron acceptor; Carbamic acid; Carbon dioxide; Flavin Mononucleotide; FMNH2; Hydrogen Ion; Hydroxypropionic acid; Malonic semialdehyde; NADP; NADPH; Oxygen; Peroxyaminoacrylate; Uracil; Water

Pathway: Uracil Degradation III (PW685997)